Pentose phosphate pathway in Streptococcus anginosus subsp. whileyi CCUG 39159

Class: Carbohydrate degradation. Proteins placed by automatic annotation (unreviewed entries).

Sub-pathway: D-ribose 5-phosphate from D-ribulose 5-phosphate (non-oxidative stage)
Step 1 of 1: ribose-5-phosphate isomerase (EC 5.3.1.6). Genes: rpiA (HMPREF1043_1411, I0SE27)
  aldehydo-D-ribose 5-phosphate = D-ribulose 5-phosphate [RHEA:14657]

Sub-pathway: D-ribulose 5-phosphate from D-glucose 6-phosphate (oxidative stage)
Step 1 of 3: glucose-6-phosphate dehydrogenase (NADP(+)) (EC 1.1.1.49); glucose-6-phosphate dehydrogenase [NAD(P)(+)] (EC 1.1.1.363). Genes: zwf (HMPREF1043_1257, I0SI18)
  D-glucose 6-phosphate + NADP(+) = 6-phospho-D-glucono-1,5-lactone + NADPH + H(+) [RHEA:15841]
Step 3 of 3: phosphogluconate dehydrogenase (NADP(+)-dependent, decarboxylating) (EC 1.1.1.44). Genes: gnd (HMPREF1043_0632, I0S5Z5)
  6-phospho-D-gluconate + NADP(+) = D-ribulose 5-phosphate + CO2 + NADPH [RHEA:10116]
